Transport, Outer Membrane Porin in Legionella anisa FDAARGOS 200
Subsystem of EMBL GEMs Legionella anisa FDAARGOS 200, a genome-scale metabolic model of Legionella anisa FDAARGOS 200. It holds 71 reactions and 2 genes.
The model file names no subsystems; reactions are grouped by the subsystem or pathway that their identifiers have in BiGG, VMH, KEGG or MetaCyc, so a group may be only a fragment of its pathway.

1. LalaDgluMdapDala (pentapeptide) transport via diffusion (extracellular to periplasm) (4PEPTtex)
   L-alanine-D-glutamate-meso-2,6-diaminoheptanedioate-D-alanine [extracellular space] ⇌ L-alanine-D-glutamate-meso-2,6-diaminoheptanedioate-D-alanine [periplasm]

2. 4-aminobutyrate transport via diffusion (extracellular to periplasm) (ABUTtex)
   4-Aminobutanoate [extracellular space] ⇌ 4-Aminobutanoate [periplasm]

3. Acetate transport via diffusion (extracellular to periplasm) (ACtex)
   Acetate [extracellular space] ⇌ Acetate [periplasm]
   Genes: DLD14_RS02665 [WP_019232725_1] or DLD14_RS09300 [WP_058388744_1]

4. Adenine transport via diffusion (extracellular to periplasm) (ADEtex)
   Adenine [extracellular space] ⇌ Adenine [periplasm]

5. D-alanyl-D-alanine (DalaDala) transport via diffusion (extracellular to periplasm) (ALAALAtex)
   D-Alanyl-D-alanine [extracellular space] ⇌ D-Alanyl-D-alanine [periplasm]

6. GlcNAc-anhMurNAc transport via diffusion (extracellular to periplasm) (ANHGMtex)
   N-Acetyl-D-glucosamine(anhydrous)N-Acetylmuramic acid [extracellular space] ⇌ N-Acetyl-D-glucosamine(anhydrous)N-Acetylmuramic acid [periplasm]

7. L-arabinose transport via diffusion (extracellular to periplasm) (ARBtex)
   L-Arabinose [extracellular space] ⇌ L-Arabinose [periplasm]

8. L-arginine transport via diffusion (extracellular to periplasm) (ARGtex)
   L-Arginine [extracellular space] ⇌ L-Arginine [periplasm]

9. Arsenite transport via diffusion (extracellular to periplasm) (ASO3tex)
   Arsenite [extracellular space] ⇌ Arsenite [periplasm]

10. Calcium (Ca+2) transport via diffusion (extracellular to periplasm) (CA2tex), EC 3.6.3.8
   Calcium [extracellular space] ⇌ Calcium [periplasm]
   Genes: DLD14_RS02665 [WP_019232725_1] or DLD14_RS09300 [WP_058388744_1]

11. Cadmium (Cd+2) transport via diffusion (extracellular to periplasm) (CD2tex)
   Cadmium [extracellular space] ⇌ Cadmium [periplasm]
   Genes: DLD14_RS02665 [WP_019232725_1] or DLD14_RS09300 [WP_058388744_1]

12. L-Cysteinylglycine transport via diffusion (extracellular to periplasm) (CGLYtex)
   Cys-Gly [extracellular space] ⇌ Cys-Gly [periplasm]

13. Chloride (Cl-1) transport via diffusion (extracellular to periplasm) (CLtex)
   Chloride [extracellular space] ⇌ Chloride [periplasm]
   Genes: DLD14_RS02665 [WP_019232725_1] or DLD14_RS09300 [WP_058388744_1]

14. CO2 transport via diffusion (extracellular to periplasm) (CO2tex)
   CO2 [extracellular space] ⇌ CO2 [periplasm]
   Genes: DLD14_RS02665 [WP_019232725_1] or DLD14_RS09300 [WP_058388744_1]

15. Cobalt (Co+2) transport via diffusion (extracellular to periplasm) (COBALT2tex)
   Co2+ [extracellular space] ⇌ Co2+ [periplasm]
   Genes: DLD14_RS02665 [WP_019232725_1] or DLD14_RS09300 [WP_058388744_1]

16. Copper (Cu+2) transport via diffusion (extracellular to periplasm) (CU2tex)
   Cu2+ [extracellular space] ⇌ Cu2+ [periplasm]
   Genes: DLD14_RS02665 [WP_019232725_1] or DLD14_RS09300 [WP_058388744_1]

17. Copper (Cu+1) transport via diffusion (extracellular to periplasm) (CUtex)
   Cu+ [extracellular space] ⇌ Cu+ [periplasm]
   Genes: DLD14_RS02665 [WP_019232725_1] or DLD14_RS09300 [WP_058388744_1]

18. Decanoate transport via diffusion (extracellular to periplasm) (DCAtex)
   Decanoate (n-C10:0) [extracellular space] ⇌ Decanoate (n-C10:0) [periplasm]

19. Ethanol transport via diffusion (extracellular to periplasm) (ETOHtex)
   Ethanol [extracellular space] ⇌ Ethanol [periplasm]
   Genes: DLD14_RS02665 [WP_019232725_1] or DLD14_RS09300 [WP_058388744_1]

20. Formaldehyde transport via diffusion (extracellular to periplasm) (FALDtex)
   Formaldehyde [extracellular space] ⇌ Formaldehyde [periplasm]

21. Iron (II) transport via diffusion (extracellular to periplasm) (FE2tex)
   Fe2+ [extracellular space] ⇌ Fe2+ [periplasm]
   Genes: DLD14_RS02665 [WP_019232725_1] or DLD14_RS09300 [WP_058388744_1]

22. Iron (III) transport via diffusion (extracellular to periplasm) (FE3tex)
   Fe3+ [extracellular space] ⇌ Fe3+ [periplasm]
   Genes: DLD14_RS02665 [WP_019232725_1] or DLD14_RS09300 [WP_058388744_1]

23. Formate transport via diffusion (extracellular to periplasm) (FORtex)
   Formate [extracellular space] ⇌ Formate [periplasm]
   Genes: DLD14_RS02665 [WP_019232725_1] or DLD14_RS09300 [WP_058388744_1]

24. Fumarate transport via diffusion (extracellular to periplasm) (FUMtex)
   Fumarate [extracellular space] ⇌ Fumarate [periplasm]

25. Glycero-3-phosphocholine transport via diffusion (extracellular to periplasm) (G3PCtex)
   Sn-Glycero-3-phosphocholine [extracellular space] ⇌ Sn-Glycero-3-phosphocholine [periplasm]

26. Glycerophoglycerol transport via diffusion (extracellular to periplasm) (G3PGtex)
   Glycerophosphoglycerol [extracellular space] ⇌ Glycerophosphoglycerol [periplasm]

27. Glycero-3-phospho-1-inositol transport via diffusion (extracellular to periplasm) (G3PItex)
   Sn-Glycero-3-phospho-1-inositol [extracellular space] ⇌ Sn-Glycero-3-phospho-1-inositol [periplasm]

28. Glycerophosphserine transport via diffusion (extracellular to periplasm) (G3PStex)
   Glycerophosphoserine [extracellular space] ⇌ Glycerophosphoserine [periplasm]

29. Beta D-galactose transport via diffusion (extracellular to periplasm) (GALBDtex)
   Beta D-Galactose [extracellular space] ⇌ Beta D-Galactose [periplasm]

30. Glucose transport via diffusion (extracellular to periplasm) (GLCtex)
   D-Glucose [extracellular space] ⇌ D-Glucose [periplasm]

31. D-glucuronat transport via diffusion (extracellular to periplasm) (GLCURtex)
   D-Glucuronate [extracellular space] ⇌ D-Glucuronate [periplasm]
   Genes: DLD14_RS02665 [WP_019232725_1] or DLD14_RS09300 [WP_058388744_1]

32. L-glutamine transport via diffusion (extracellular to periplasm) (GLNtex)
   L-Glutamine [extracellular space] ⇌ L-Glutamine [periplasm]

33. Glycerol-2-phosphate transport via diffusion (extracellular to periplasm) (GLYC2Ptex)
   Glycerol 2-phosphate [extracellular space] ⇌ Glycerol 2-phosphate [periplasm]

34. D-glycerate transport via diffusion (extracellular to periplasm) (GLYCAtex)
   (R)-Glycerate [extracellular space] ⇌ (R)-Glycerate [periplasm]

35. Glycerol transport via diffusion (extracellular to periplasm) (GLYCtex)
   Glycerol [extracellular space] ⇌ Glycerol [periplasm]
   Genes: DLD14_RS02665 [WP_019232725_1] or DLD14_RS09300 [WP_058388744_1]

36. Glutathione transport via diffusion (extracellular to periplasm) (GTHRDtex)
   Reduced glutathione [extracellular space] ⇌ Reduced glutathione [periplasm]

37. H2O transport via diffusion (extracellular to periplasm) (H2Otex)
   H2O [extracellular space] ⇌ H2O [periplasm]
   Genes: DLD14_RS02665 [WP_019232725_1] or DLD14_RS09300 [WP_058388744_1] (can also be spontaneous)

38. H2s transport via diffusion (extracellular to periplasm) (H2Stex)
   Hydrogen sulfide [extracellular space] ⇌ Hydrogen sulfide [periplasm]

39. Hydrogen transport via diffusion (extracellular to periplasm) (H2tex)
   H2 [extracellular space] ⇌ H2 [periplasm]
   Genes: DLD14_RS02665 [WP_019232725_1] or DLD14_RS09300 [WP_058388744_1]

40. 3-(3-hydroxyphenyl)propionate transport via diffusion (extracellular to periplasm) (HPPPNtex)
   3-(3-hydroxy-phenyl)propionate [extracellular space] ⇌ 3-(3-hydroxy-phenyl)propionate [periplasm]

41. Proton transport via diffusion (extracellular to periplasm) (Htex)
   H+ [extracellular space] ⇌ H+ [periplasm]
   Genes: DLD14_RS02665 [WP_019232725_1] or DLD14_RS09300 [WP_058388744_1]

42. Hexanoate transport via diffusion (extracellular to periplasm) (HXAtex)
   Hexanoate (n-C6:0) [extracellular space] ⇌ Hexanoate (n-C6:0) [periplasm]

43. Hypoxanthine transport via diffusion (extracellular to periplasm) (HYXNtex)
   Hypoxanthine [extracellular space] ⇌ Hypoxanthine [periplasm]
   Genes: DLD14_RS02665 [WP_019232725_1] or DLD14_RS09300 [WP_058388744_1]

44. L-isoleucine transport via diffusion (extracellular to periplasm) (ILEtex)
   L-Isoleucine [extracellular space] ⇌ L-Isoleucine [periplasm]
   Genes: DLD14_RS02665 [WP_019232725_1] or DLD14_RS09300 [WP_058388744_1]

45. Potassium transport via diffusion (extracellular to periplasm) (Ktex)
   Potassium [extracellular space] ⇌ Potassium [periplasm]
   Genes: DLD14_RS02665 [WP_019232725_1] or DLD14_RS09300 [WP_058388744_1]

46. L-alanyl-D-glutamate transport via diffusion (extracellular to periplasm) (LALADGLUtex)
   L-alanine-D-glutamate [extracellular space] ⇌ L-alanine-D-glutamate [periplasm]

47. L-alanyl-L-glutamate transport via diffusion (extracellular to periplasm) (LALALGLUtex)
   L-alanine-L-glutamate [extracellular space] ⇌ L-alanine-L-glutamate [periplasm]

48. L-leucine transport via diffusion (extracellular to periplasm) (LEUtex)
   L-Leucine [extracellular space] ⇌ L-Leucine [periplasm]
   Genes: DLD14_RS02665 [WP_019232725_1] or DLD14_RS09300 [WP_058388744_1]

49. L-lysine transport via diffusion (extracellular to periplasm) (LYStex)
   L-Lysine [extracellular space] ⇌ L-Lysine [periplasm]
   Genes: DLD14_RS02665 [WP_019232725_1] or DLD14_RS09300 [WP_058388744_1]

50. Methanol transport via diffusion (extracellular to periplasm) (MEOHtex)
   Methanol [extracellular space] ⇌ Methanol [periplasm]
   Genes: DLD14_RS02665 [WP_019232725_1] or DLD14_RS09300 [WP_058388744_1]

51. Magnesium (Mg+2) transport via diffusion (extracellular to periplasm) (MG2tex)
   Magnesium [extracellular space] ⇌ Magnesium [periplasm]
   Genes: DLD14_RS02665 [WP_019232725_1] or DLD14_RS09300 [WP_058388744_1]

52. Manganese (Mn+2) transport via diffusion (extracellular to periplasm) (MNtex)
   Mn2+ [extracellular space] ⇌ Mn2+ [periplasm]
   Genes: DLD14_RS02665 [WP_019232725_1] or DLD14_RS09300 [WP_058388744_1]

53. Nitrious oxide transport via diffusion (extracellular to periplasm) (N2Otex)
   Nitrous oxide [extracellular space] ⇌ Nitrous oxide [periplasm]

54. Sodium transport via diffusion (extracellular to periplasm) (NAtex)
   Sodium [extracellular space] ⇌ Sodium [periplasm]
   Genes: DLD14_RS02665 [WP_019232725_1] or DLD14_RS09300 [WP_058388744_1]

55. Ammonia transport via diffusion (extracellular to periplasm) (NH4tex)
   Ammonium [extracellular space] ⇌ Ammonium [periplasm]
   Genes: DLD14_RS02665 [WP_019232725_1] or DLD14_RS09300 [WP_058388744_1] (can also be spontaneous)

56. Nickel transport via diffusion (extracellular to periplasm) (NI2tex)
   Nickel [extracellular space] ⇌ Nickel [periplasm]
   Genes: DLD14_RS02665 [WP_019232725_1] or DLD14_RS09300 [WP_058388744_1]

57. Nitrite transport via diffusion (extracellular to periplasm) (NO2tex)
   Nitrite [extracellular space] ⇌ Nitrite [periplasm]
   Genes: DLD14_RS02665 [WP_019232725_1] or DLD14_RS09300 [WP_058388744_1]

58. Nitrate transport via diffusion (extracellular to periplasm) (NO3tex)
   Nitrate [extracellular space] ⇌ Nitrate [periplasm]
   Genes: DLD14_RS02665 [WP_019232725_1] or DLD14_RS09300 [WP_058388744_1]

59. Oxaloacetate transport via diffusion extracellular to periplasm (OAAtex), EC 5.3.2.2
   Oxaloacetate [extracellular space] ⇌ Oxaloacetate [periplasm]

60. Octanoate transport via diffusion (extracellular to periplasm) (OCTAtex)
   Octanoate (n-C8:0) [extracellular space] ⇌ Octanoate (n-C8:0) [periplasm]

61. Orotate transport via diffusion (extracellular to periplasm) (OROTtex)
   Orotate [extracellular space] ⇌ Orotate [periplasm]

62. Phosphate transport via diffusion (extracellular to periplasm) (PItex)
   Phosphate [extracellular space] ⇌ Phosphate [periplasm]
   Genes: DLD14_RS02665 [WP_019232725_1] or DLD14_RS09300 [WP_058388744_1]

63. Propionate transport via diffusion (PPAtex)
   Propionate (n-C3:0) [extracellular space] ⇌ Propionate (n-C3:0) [periplasm]
   Genes: DLD14_RS02665 [WP_019232725_1] or DLD14_RS09300 [WP_058388744_1]

64. L-Prolinylglycine transport via diffusion (extracellular to periplasm) (PROGLYtex)
   L-Prolinylglycine [extracellular space] ⇌ L-Prolinylglycine [periplasm]

65. Pyruvate transport via diffusion (extracellular to periplasm) (PYRtex)
   Pyruvate [extracellular space] ⇌ Pyruvate [periplasm]
   Genes: DLD14_RS02665 [WP_019232725_1] or DLD14_RS09300 [WP_058388744_1]

66. Sulfite transport via diffusion (extracellular to periplasm) (SO3tex)
   Sulfite [extracellular space] ⇌ Sulfite [periplasm]
   Genes: DLD14_RS02665 [WP_019232725_1] or DLD14_RS09300 [WP_058388744_1]

67. Sulfate transport via diffusion (extracellular to periplasm) (SO4tex)
   Sulfate [extracellular space] ⇌ Sulfate [periplasm]
   Genes: DLD14_RS02665 [WP_019232725_1] or DLD14_RS09300 [WP_058388744_1]

68. Succinate transport via diffusion (extracellular to periplasm) (SUCCtex)
   Succinate [extracellular space] ⇌ Succinate [periplasm]

69. Thiosulfate transport via diffusion (extracellular to periplasm) (TSULtex)
   Thiosulfate [extracellular space] ⇌ Thiosulfate [periplasm]
   Genes: DLD14_RS02665 [WP_019232725_1] or DLD14_RS09300 [WP_058388744_1]

70. L-valine transport via diffusion (extracellular to periplasm) (VALtex)
   L-Valine [extracellular space] ⇌ L-Valine [periplasm]
   Genes: DLD14_RS02665 [WP_019232725_1] or DLD14_RS09300 [WP_058388744_1]

71. Zinc (Zn+2) transport via diffusion (extracellular to periplasm) (Zn2tex)
   Zinc [extracellular space] ⇌ Zinc [periplasm]
   Genes: DLD14_RS02665 [WP_019232725_1] or DLD14_RS09300 [WP_058388744_1]